XMP biosynthesis via de novo pathway in Paenimyroides viscosum

Class: Purine metabolism. Proteins placed by automatic annotation (unreviewed entries).

Sub-pathway: XMP from IMP
Step 1 of 1: IMP dehydrogenase (EC 1.1.1.205). Genes: guaB (EG242_05215, A0A3P1B4G4)
  IMP + NAD(+) + H2O = XMP + NADH + H(+) [RHEA:11708]
